Regulon: Csa11g012380 targets
Species: Camelina sativa
Database: PlantRegMap
Method: promoter motif matches that lie in conserved elements or pass the FunTFBS conservation filter

Targets with a functional binding site (FunTFBS) (744):
Csa00532s280 Csa00578s050 Csa00668s020 Csa01g001760 Csa01g001950 Csa01g002130 Csa01g003020 Csa01g003030 Csa01g004980 Csa01g005920 Csa01g006010 Csa01g006350 Csa01g006730 Csa01g008270 Csa01g010460 Csa01g010470 Csa01g011070 Csa01g011080 Csa01g011260 Csa01g011270 Csa01g013120 Csa01g016570 Csa01g017960 Csa01g020790 Csa01g022170
Csa01g022180 Csa01g022560 Csa01g023790 Csa01g024260 Csa01g027750 Csa01g029800 Csa01g030000 Csa01g031720 Csa01g034880 Csa01g036340 Csa02g001070 Csa02g001080 Csa02g001520 Csa02g001650 Csa02g015740 Csa02g016090 Csa02g019940 Csa02g026870 Csa02g028430 Csa02g031960 Csa02g034860 Csa02g037550 Csa02g040640 Csa02g041750 Csa02g043280
Csa02g044750 Csa02g057910 Csa02g064060 Csa02g064070 Csa02g064100 Csa02g064110 Csa02g064230 Csa02g067750 Csa02g067880 Csa02g067890 Csa02g069970 Csa02g069980 Csa02g070390 Csa02g071540 Csa02g071550 Csa02g072580 Csa02g072590 Csa02g072660 Csa02g072670 Csa02g073520 Csa02g073940 Csa02g073950 Csa02g074050 Csa02g074960 Csa02g076390
Csa03g001730 Csa03g002880 Csa03g002890 Csa03g005490 Csa03g007210 Csa03g009990 Csa03g011420 Csa03g011430 Csa03g012850 Csa03g014150 Csa03g014160 Csa03g014420 Csa03g015380 Csa03g015510 Csa03g015680 Csa03g016750 Csa03g020310 Csa03g020320 Csa03g022190 Csa03g022290 Csa03g022630 Csa03g022950 Csa03g022980 Csa03g022990 Csa03g023300
Csa03g023370 Csa03g023450 Csa03g026380 Csa03g026950 Csa03g027560 Csa03g027570 Csa03g029980 Csa03g030150 Csa03g031740 Csa03g034870 Csa03g034880 Csa03g037080 Csa03g038630 Csa03g046890 Csa03g047400 Csa03g051640 Csa03g053090 Csa03g053240 Csa03g056260 Csa03g058070 Csa03g059470 Csa03g062210 Csa04g006420 Csa04g012190 Csa04g015040
Csa04g023860 Csa04g025850 Csa04g025860 Csa04g033760 Csa04g036390 Csa04g036540 Csa04g036760 Csa04g037420 Csa04g037910 Csa04g039520 Csa04g041480 Csa04g042780 Csa04g043360 Csa04g043990 Csa04g044360 Csa04g046360 Csa04g049000 Csa04g049710 Csa04g050120 Csa04g050420 Csa04g051130 Csa04g051810 Csa04g051820 Csa04g052070 Csa04g053520
Csa04g053880 Csa04g059220 Csa04g059330 Csa04g060750 Csa04g062450 Csa04g062460 Csa04g062610 Csa04g063550 Csa04g065190 Csa04g065960 Csa05g002330 Csa05g002370 Csa05g003530 Csa05g003540 Csa05g005500 Csa05g005670 Csa05g005680 Csa05g006960 Csa05g008820 Csa05g012480 Csa05g014140 Csa05g014850 Csa05g014860 Csa05g015120 Csa05g015410
Csa05g015420 Csa05g015820 Csa05g015970 Csa05g016030 Csa05g016290 Csa05g017850 Csa05g018600 Csa05g021090 Csa05g038120 Csa05g041280 Csa05g041310 Csa05g044950 Csa05g048550 Csa05g067300 Csa05g067360 Csa05g072200 Csa05g072210 Csa05g079910 Csa05g081190 Csa05g082020 Csa05g085670 Csa05g091360 Csa05g092200 Csa05g092800 Csa05g094040
Csa05g094050 Csa05g094480 Csa05g094770 Csa05g094780 Csa05g094850 Csa05g094860 Csa05g095530 Csa06g002010 Csa06g006680 Csa06g007200 Csa06g009100 Csa06g015260 Csa06g022340 Csa06g024740 Csa06g026010 Csa06g026020 Csa06g026330 Csa06g027650 Csa06g027940 Csa06g028170 Csa06g029800 Csa06g033250 Csa06g033670 Csa06g036590 Csa06g037070
Csa06g037090 Csa06g037780 Csa06g040410 Csa06g040480 Csa06g040610 Csa06g040880 Csa06g040890 Csa06g041140 Csa06g043100 Csa06g048790 Csa06g048900 Csa06g049330 Csa06g049460 Csa06g051110 Csa06g051310 Csa06g052150 Csa06g052590 Csa06g053340 Csa06g053430 Csa06g053440 Csa07g001420 Csa07g001460 Csa07g002370 Csa07g002750 Csa07g002760
Csa07g003970 Csa07g004710 Csa07g004850 Csa07g011780 Csa07g011950 Csa07g012240 Csa07g013090 Csa07g015390 Csa07g016060 Csa07g016910 Csa07g023670 Csa07g033760 Csa07g034160 Csa07g035700 Csa07g036190 Csa07g036650 Csa07g037300 Csa07g040130 Csa07g043120 Csa07g045900 Csa07g047770 Csa07g050330 Csa07g051120 Csa07g051500 Csa07g051940
Csa07g056900 Csa07g057580 Csa07g057900 Csa07g057910 Csa07g058070 Csa07g058400 Csa07g059240 Csa07g059740 Csa07g060020 Csa07g061160 Csa07g061640 Csa07g065890 Csa08g004690 Csa08g004850 Csa08g005120 Csa08g007750 Csa08g008070 Csa08g009380 Csa08g010620 Csa08g011640 Csa08g011720 Csa08g011730 Csa08g015690 Csa08g018360 Csa08g022700
Csa08g022710 Csa08g028140 Csa08g035050 Csa08g043770 Csa08g044480 Csa08g048660 Csa08g050120 Csa08g053780 Csa08g056370 Csa08g056380 Csa08g056620 Csa08g057160 Csa08g058620 Csa08g059880 Csa08g060020 Csa08g060720 Csa08g061320 Csa09g013010 Csa09g050640 Csa09g050650 Csa09g052540 Csa09g055770 Csa09g058690 Csa09g061450 Csa09g061840
Csa09g064790 Csa09g066180 Csa09g069370 Csa09g070000 Csa09g070040 Csa09g070050 Csa09g071460 Csa09g071710 Csa09g077680 Csa09g079080 Csa09g080950 Csa09g082720 Csa09g084210 Csa09g085290 Csa09g085300 Csa09g086200 Csa09g086550 Csa09g086850 Csa09g093070 Csa09g093220 Csa09g094920 Csa09g095140 Csa09g095150 Csa09g097280 Csa09g098830
Csa09g098890 Csa09g099210 Csa10g001050 Csa10g001060 Csa10g001420 Csa10g001880 Csa10g003240 Csa10g003680 Csa10g003940 Csa10g006340 Csa10g007520 Csa10g008790 Csa10g009600 Csa10g011670 Csa10g012960 Csa10g013410 Csa10g016470 Csa10g018250 Csa10g018850 Csa10g020160 Csa10g020170 Csa10g020210 Csa10g020960 Csa10g021800 Csa10g023000
Csa10g025170 Csa10g025250 Csa10g027630 Csa10g028020 Csa10g028110 Csa10g028900 Csa10g029380 Csa10g029650 Csa10g029660 Csa10g030680 Csa10g040810 Csa10g040820 Csa10g046990 Csa10g049080 Csa10g049660 Csa11g002930 Csa11g003130 Csa11g005830 Csa11g009660 Csa11g010460 Csa11g011600 Csa11g012530 Csa11g012540 Csa11g014350 Csa11g014780
Csa11g017940 Csa11g018940 Csa11g019920 Csa11g020570 Csa11g023180 Csa11g023190 Csa11g023230 Csa11g024800 Csa11g026050 Csa11g027920 Csa11g030600 Csa11g030890 Csa11g033100 Csa11g033640 Csa11g046640 Csa11g073930 Csa11g082400 Csa11g082710 Csa11g083430 Csa11g088070 Csa11g089410 Csa11g090030 Csa11g090040 Csa11g091170 Csa11g092150
Csa11g092180 Csa11g092190 Csa11g092330 Csa11g092890 Csa11g094420 Csa11g094780 Csa11g094790 Csa11g100440 Csa11g101930 Csa11g102330 Csa11g102360 Csa11g103520 Csa11g104590 Csa12g002720 Csa12g003880 Csa12g004000 Csa12g004200 Csa12g007590 Csa12g009580 Csa12g011360 Csa12g015830 Csa12g016000 Csa12g016280 Csa12g020660 Csa12g022250
Csa12g025550 Csa12g026590 Csa12g029520 Csa12g030200 Csa12g030210 Csa12g033760 Csa12g033770 Csa12g033810 Csa12g036700 Csa12g039110 Csa12g042200 Csa12g042740 Csa12g042790 Csa12g045530 Csa12g046870 Csa12g046980 Csa12g048410 Csa12g051140 Csa12g051540 Csa12g053140 Csa12g053150 Csa12g056750 Csa12g074550 Csa12g074670 Csa12g079310
Csa12g084100 Csa13g001630 Csa13g003140 Csa13g003830 Csa13g006220 Csa13g006450 Csa13g007230 Csa13g007270 Csa13g008840 Csa13g010010 Csa13g010020 Csa13g010120 Csa13g011280 Csa13g011900 Csa13g013540 Csa13g015530 Csa13g017220 Csa13g017610 Csa13g018400 Csa13g019000 Csa13g021050 Csa13g022020 Csa13g024800 Csa13g025950 Csa13g027660
Csa13g034700 Csa13g037780 Csa13g043120 Csa13g048410 Csa13g048710 Csa13g050120 Csa13g054340 Csa13g055990 Csa13g056830 Csa13g057440 Csa14g001640 Csa14g007990 Csa14g008300 Csa14g009420 Csa14g009430 Csa14g010900 Csa14g012130 Csa14g014520 Csa14g014640 Csa14g014850 Csa14g015050 Csa14g015930 Csa14g016320 Csa14g020680 Csa14g020690
Csa14g020790 Csa14g023660 Csa14g024050 Csa14g024440 Csa14g024480 Csa14g024490 Csa14g024800 Csa14g024930 Csa14g030310 Csa14g030850 Csa14g030860 Csa14g030940 Csa14g031470 Csa14g034300 Csa14g034500 Csa14g035550 Csa14g036010 Csa14g039420 Csa14g039430 Csa14g044370 Csa14g049230 Csa14g049770 Csa14g054310 Csa14g055140 Csa14g059510
Csa14g061720 Csa15g002000 Csa15g002110 Csa15g003110 Csa15g003120 Csa15g006350 Csa15g006810 Csa15g007370 Csa15g008990 Csa15g009210 Csa15g012720 Csa15g012760 Csa15g012910 Csa15g014000 Csa15g017330 Csa15g018350 Csa15g018700 Csa15g018960 Csa15g019910 Csa15g020240 Csa15g020730 Csa15g020740 Csa15g024020 Csa15g024110 Csa15g024150
Csa15g024410 Csa15g024880 Csa15g027390 Csa15g048370 Csa15g048570 Csa15g052780 Csa15g055530 Csa15g071920 Csa15g076220 Csa15g076660 Csa16g002100 Csa16g002390 Csa16g003020 Csa16g003030 Csa16g003410 Csa16g005490 Csa16g005560 Csa16g006460 Csa16g012500 Csa16g012700 Csa16g014300 Csa16g016660 Csa16g021590 Csa16g026850 Csa16g027060
Csa16g030840 Csa16g031730 Csa16g035680 Csa16g035690 Csa16g041840 Csa16g042390 Csa16g042700 Csa16g047620 Csa16g048440 Csa16g048450 Csa16g050400 Csa16g051800 Csa16g051820 Csa16g052420 Csa16g055130 Csa16g056860 Csa17g001970 Csa17g007430 Csa17g009920 Csa17g010310 Csa17g011410 Csa17g011420 Csa17g012970 Csa17g013410 Csa17g014290
Csa17g016150 Csa17g017220 Csa17g019670 Csa17g020870 Csa17g022140 Csa17g022150 Csa17g024140 Csa17g024240 Csa17g024920 Csa17g024950 Csa17g024960 Csa17g025310 Csa17g025470 Csa17g026470 Csa17g026760 Csa17g030150 Csa17g030550 Csa17g035310 Csa17g035380 Csa17g037740 Csa17g060940 Csa17g060950 Csa17g071380 Csa17g075380 Csa17g088200
Csa17g088210 Csa17g089910 Csa17g089920 Csa17g092180 Csa17g092190 Csa17g092450 Csa17g098500 Csa18g003140 Csa18g008810 Csa18g008820 Csa18g008880 Csa18g020690 Csa18g021760 Csa18g022020 Csa18g022700 Csa18g027210 Csa18g027220 Csa18g028520 Csa18g032780 Csa18g034310 Csa18g034320 Csa18g035310 Csa18g035320 Csa18g037030 Csa18g037590
Csa18g038480 Csa18g038840 Csa18g038850 Csa18g042230 Csa18g042420 Csa19g001440 Csa19g003140 Csa19g004650 Csa19g006410 Csa19g006440 Csa19g007910 Csa19g010450 Csa19g010980 Csa19g013030 Csa19g013780 Csa19g013790 Csa19g014130 Csa19g016210 Csa19g020660 Csa19g021260 Csa19g022130 Csa19g022430 Csa19g022830 Csa19g022840 Csa19g025020
Csa19g025710 Csa19g025720 Csa19g027040 Csa19g027120 Csa19g028900 Csa19g029200 Csa19g033640 Csa19g035950 Csa19g041070 Csa19g044840 Csa19g048070 Csa19g057670 Csa19g057750 Csa20g002050 Csa20g002260 Csa20g002760 Csa20g005210 Csa20g005260 Csa20g005780 Csa20g006500 Csa20g006560 Csa20g010200 Csa20g010420 Csa20g010430 Csa20g012780
Csa20g016050 Csa20g016060 Csa20g016320 Csa20g018320 Csa20g022100 Csa20g023450 Csa20g023860 Csa20g026520 Csa20g035820 Csa20g039270 Csa20g041280 Csa20g048860 Csa20g057200 Csa20g057470 Csa20g066950 Csa20g068720 Csa20g081860 SNX2A SUR1
